MapMan bin: Cell wall organisation > hemicellulose > xyloglucan > modification and degradation > xyloglucan endotransglucosylase/hydrolase
Species: Eucalyptus grandis
Database: MapMan bin assignment (PLAZA 5.0)
Identifier: 21.2.1.2.6
Parent bin: Cell wall organisation > hemicellulose > xyloglucan > modification and degradation

Genes assigned to this bin (3):
- LOC104421223 (xyloglucan endotransglucosylase/hydrolase protein 31)
- LOC104434058 (xyloglucan endotransglucosylase/hydrolase protein 31)
- LOC104439389 (probable xyloglucan endotransglucosylase/hydrolase protein 32)
